Organism: Oryza brachyantha
Source: MapMan bin assignment (PLAZA 5.0)

Genes assigned to this bin (1):
- LOC102699563 (structural maintenance of chromosomes protein 3)

MapMan bin: Cell cycle organisation > mitosis and meiosis > sister chromatid separation > cohesin regulator complex > component SMC3/TTN7
Identifier: 13.3.4.1.2
Parent bin: Cell cycle organisation > mitosis and meiosis > sister chromatid separation > cohesin regulator complex
